Phospholipid biosynthesis in Candidatus Hepatoplasma crinochetorum Av

Genome GCF_000582535.1 (Mycoplasmota); 3 of 8 orthologous groups present.

- PlsC, 1-acyl-sn-glycerol-3-phosphate acyltransferase (COG0204; EC 2.3.1.51): X271_RS00945 (WP_025208598.1, 297 aa)
  a 1-acyl-sn-glycero-3-phosphate + an acyl-CoA = a 1,2-diacyl-sn-glycero-3-phosphate + CoA
- Cls, Phosphatidylserine/phosphatidylglycerophosphate/cardiolipin synthase (COG1502; EC 2.7.8.8): X271_RS00170 (WP_025208454.1, 507 aa)
  a CDP-1,2-diacyl-sn-glycerol + L-serine = a 1,2-diacyl-sn-glycero-3-phospho-L-serine + CMP + H(+)
- PgsA, Phosphatidylglycerophosphate synthase (COG0558; EC 2.7.8.5): X271_RS00500 (WP_038462216.1, 204 aa)
  a CDP-1,2-diacyl-sn-glycerol + sn-glycerol 3-phosphate = a 1,2-diacyl-sn-glycero-3-phospho-(1'-sn-glycero-3'-phosphate) + CMP + H(+)
Not found in this genome: PlsB (COG2937), CdsA (COG0575), Psd (COG0688), PgpA (COG1267), PgpB (COG0671)
